A KEGG organism pathway
Organism: Cytobacillus pseudoceanisediminis (Prokaryotes > Bacteria > Bacilli > Cytobacillus)
The steps and any description are KEGG's general ones. This genome's genes are matched to them by orthology.
Only part of this genome's gene assignments is listed here.

Interactions and regulation (reference wiring, genes placed by orthology):
* pfkB is linked to beta-D-Fructose 1,6-bisphosphate (relation type not given).
* N-Acetyl-D-glucosamine is linked to nagE (relation type not given).
* nagE is linked to N-Acetyl-D-glucosamine 6-phosphate (relation type not given).
* Maltose/D-Glucose is linked to M5V91_19770 [malX] (relation type not given).
* M5V91_19770 [malX] is linked to Maltose 6'-phosphate/D-Glucose 6-phosphate (relation type not given).
* D-Glucose/D-Glucoside is linked to ptsG (relation type not given).
* ptsG is linked to D-Glucose 6-phosphate (relation type not given).
* Fructoselysine/Glucoselysine is linked to M5V91_05985 [gfrC] (relation type not given).
* M5V91_05985 [gfrC] is linked to Fructoselysine 6-phosphate/Glucoselysine-6-phosphate (relation type not given).
* N-Acetyl-D-galactosamine is linked to the complex of agaW + agaF (relation type not given).
* The complex of agaW + agaF is linked to N-Acetyl-D-galactosamine 6-phosphate (relation type not given).
* D-Galactosamine is linked to agaF (relation type not given).
* agaF is linked to D-Galactosamine 6-phosphate (relation type not given).
* alpha,alpha-Trehalose is linked to treP (relation type not given).
* treP is linked to alpha,alpha'-Trehalose 6-phosphate (relation type not given).
* Ascorbate is linked to M5V91_24025 [ulaA] (relation type not given).
* M5V91_24025 [ulaA] is linked to L-Ascorbate 6-phosphate (relation type not given).

Genes:
* pfkB (M5V91_02790): 1-phosphofructokinase [K00882; EC 2.7.1.56]
* agaF (M5V91_10290): N-acetylgalactosamine PTS system EIIA component [K02744; EC 2.7.1.-]
* agaW (M5V91_10295): N-acetylgalactosamine PTS system EIID component [K02747]
* M5V91_19770: PTS transporter subunit EIIC [K02791; EC 2.7.1.199, 2.7.1.208]
* nagE (M5V91_03070): N-acetylglucosamine PTS system EIICBA or EIICB component [K02804; EC 2.7.1.193]
* nagE (M5V91_07205): N-acetylglucosamine PTS system EIICBA or EIICB component [K02804; EC 2.7.1.193]
* treP (M5V91_13385): trehalose PTS system EIIBC or EIIBCA component [K02819; EC 2.7.1.201]
* M5V91_24025: PTS ascorbate transporter subunit IIC [K03475]
* ptsP (M5V91_12985): phosphoenolpyruvate-protein phosphotransferase (PTS system enzyme I) [K08483; EC 2.7.3.9]
* M5V91_05985: PTS sugar transporter subunit IIC [K19508]
* ptsG (M5V91_20415): glucose PTS system EIICBA or EIICB component [K20118; EC 2.7.1.199]

Name of this pathway: Phosphotransferase system (PTS) - Cytobacillus pseudoceanisediminis
KEGG pathway cpss02060
Class: Environmental Information Processing > Membrane transport
